# RNA degradation - Moraxella veridica
KEGG pathway mvf03018
Organism: Moraxella veridica (Prokaryotes > Bacteria > other Gammaproteobacteria > Moraxella)
The steps and any description are KEGG's general ones. This genome's genes are matched to them by orthology.
Only part of this genome's gene assignments is listed here.
Class: Genetic Information Processing > Folding, sorting and degradation

Genes:
* ppk1 (ACE1C5_05675): polyphosphate kinase [K00937; EC 2.7.4.1]
* pnp (ACE1C5_09185): polyribonucleotide nucleotidyltransferase [K00962; EC 2.7.7.8]
* pcnB (ACE1C5_09560): poly(A) polymerase [K00970; EC 2.7.7.19]
* eno (ACE1C5_06560): enolase 1/2/3 [K01689; EC 4.2.1.11]
* rho (ACE1C5_09110): transcription termination factor Rho [K03628]
* hfq (ACE1C5_04520): host factor-I protein [K03666]
* dnaK (ACE1C5_10060): molecular chaperone DnaK [K04043]
* groL (ACE1C5_07620): chaperonin GroEL [K04077; EC 5.6.1.7]
* ACE1C5_08470: Rne/Rng family ribonuclease [K08300; EC 3.1.26.12]
* rnr (ACE1C5_07355): ribonuclease R [K12573; EC 3.1.13.1]
* ppk2 (ACE1C5_04640): polyphosphate kinase [K22468; EC 2.7.4.34]
